A KEGG organism pathway
Organism: Puribacter membranae HTMS3
Genes are placed on KEGG's reference pathway by orthology. The organism may not use every step.
Only part of this genome's gene assignments is listed here.

Reactions:
L-Tyrosine <=> 3-(4-Hydroxyphenyl)pyruvate. L-Tyrosine + 2-Oxoglutarate <=> 3-(4-Hydroxyphenyl)pyruvate + L-Glutamate (R00734, EC 2.6.1.9). Catalysed by histidinol-phosphate aminotransferase: hisC (HTMS3_16370).

This pathway is Novobiocin biosynthesis - Puribacter membranae HTMS3.
KEGG pathway pmem00401
Class: Metabolism > Biosynthesis of other secondary metabolites
